Organism: Trochodendron aralioides
Source: MapMan bin assignment (PLAZA 5.0)

Genes assigned to this bin (1):
- TAR636G3226

MapMan bin: Photosynthesis > photophosphorylation > photosystem II > assembly > assembly factor (HCF106)
Identifier: 1.1.1.3.4
Parent bin: Photosynthesis > photophosphorylation > photosystem II > assembly
